# signalling > receptor kinases > leucine rich repeat XI;signalling > receptor kinases

Organism: Chlamydomonas reinhardtii
Source: MapMan bin assignment (MapMan 3, JGI v5.5)

Genes assigned to this bin (1):
- CHLRE_17g715200v5 (uncharacterized protein)

Parent bin: signalling > receptor kinases > leucine rich repeat XI;signalling
